cokagem C.okamuranus carotenoid curated: formaldehyde oxidation VII (THF pathway)
Organism: Cladosiphon okamuranus
3 reactions and 6 genes.

1. methylenetetrahydrofolate dehydrogenase (NADP+) (METHYLENETHFDEHYDROG-NADP-RXN)
   NADP+ + a 5,10-methylene-tetrahydrofolate <-> a 5,10-methenyltetrahydrofolate + NADPH  (cytosol)
   Genes: (g3398.t1) or (g11088.t1) or (g8041.t1) or (g4304.t1) or (g8713.t1)

2. methenyltetrahydrofolate cyclohydrolase (METHENYLTHFCYCLOHYDRO-RXN)
   a 5,10-methenyltetrahydrofolate + H2O <-> an N10-formyl-tetrahydrofolate + H+  (cytosol)
   Genes: (g3398.t1) or (g8041.t1) or (g4304.t1) or (g8713.t1)

3. formyltetrahydrofolate deformylase (FORMYLTHFDEFORMYL-RXN)
   an N10-formyl-tetrahydrofolate + H2O -> formate + H+ + a tetrahydrofolate  (cytosol)
   Genes: g13182.t1